One subsystem of ecModel (Yeast-Species-GEMs, ec_Kluyveromyces_marxianus_GEM), a genome-scale metabolic model of Kluyveromyces marxianus: 34 reactions and 12 genes.

reaction | equation | compartment | EC | gene rule | PMID
L-serine deaminase | L-serine => ammonium + pyruvate | cytoplasm | 4.3.1.17, 4.3.1.19 | CHA1 | -
L-threonine deaminase | L-threonine => 2-oxobutanoate + ammonium | cytoplasm | 4.3.1.17, 4.3.1.19 | CHA1 | -
2-oxo-4-methyl-3-carboxypentanoate decarboxylation (No1) | (2S)-2-isopropyl-3-oxosuccinate [mitochondrion] + H+ [mitochondrion] + 2.2474e-07 prot_W0T5N8 [cytoplasm] => 4-methyl-2-oxopentanoate [mitochondrion] + carbon dioxide [mitochondrion] | several | - | BAT1 | -
leucine transaminase (reversible) (No1) | 4-methyl-2-oxopentanoate [mitochondrion] + L-glutamate [mitochondrion] + 2.584e-07 prot_W0T5N8 [cytoplasm] => 2-oxoglutarate [mitochondrion] + L-leucine [mitochondrion] | several | - | BAT1 | -
isoleucine transaminase (No1) | 2-oxoglutarate [mitochondrion] + L-isoleucine [mitochondrion] + 2.584e-07 prot_W0T5N8 [cytoplasm] => (S)-3-methyl-2-oxopentanoate [mitochondrion] + L-glutamate [mitochondrion] | several | - | BAT1 | -
isoleucine transaminase (reversible) (No1) | (S)-3-methyl-2-oxopentanoate [mitochondrion] + L-glutamate [mitochondrion] + 2.584e-07 prot_W0T5N8 [cytoplasm] => 2-oxoglutarate [mitochondrion] + L-isoleucine [mitochondrion] | several | - | BAT1 | -
leucine transaminase (No1) | 2-oxoglutarate [mitochondrion] + L-leucine [mitochondrion] + 3.0933e-07 prot_W0T5N8 [cytoplasm] => 4-methyl-2-oxopentanoate [mitochondrion] + L-glutamate [mitochondrion] | several | - | BAT1 | -
valine transaminase, mitochondiral (reversible) (No1) | 3-methyl-2-oxobutanoate [mitochondrion] + L-glutamate [mitochondrion] + 2.584e-07 prot_W0T5N8 [cytoplasm] => 2-oxoglutarate [mitochondrion] + L-valine [mitochondrion] | several | - | BAT1 | -
valine transaminase, mitochondiral (No1) | 2-oxoglutarate [mitochondrion] + L-valine [mitochondrion] + 2.2474e-07 prot_W0T5N8 [cytoplasm] => 3-methyl-2-oxobutanoate [mitochondrion] + L-glutamate [mitochondrion] | several | - | BAT1 | -
2-isopropylmalate synthase | 3-methyl-2-oxobutanoate + acetyl-CoA + H2O => 2-isopropylmalate + coenzyme A + H+ | mitochondrion | 2.3.3.13 | LEU4 | -
acetolactate synthase (arm) | H+ + 2 pyruvate => pmet_r_0097 | mitochondrion | - | (ILV6 and ILV2) or ILV2 | -
acetolactate synthase (No1) | 3.4507e-05 prot_W0T7M0 [cytoplasm] + 3.4507e-05 prot_W0T8S2 [cytoplasm] + pmet_r_0097 [mitochondrion] => 2-acetyllactic acid [mitochondrion] + carbon dioxide [mitochondrion] | several | - | ILV6 and ILV2 | -
acetohydroxy acid isomeroreductase (No1) | 2-acetyllactic acid [mitochondrion] + H+ [mitochondrion] + NADPH [mitochondrion] + 0.00028345 prot_W0TAV6 [cytoplasm] => (R)-2,3-dihydroxy-3-methylbutanoate [mitochondrion] + NADP(+) [mitochondrion] | several | - | ILV5 | -
dihydroxy-acid dehydratase (2,3-dihydroxy-3-methylbutanoate) | (R)-2,3-dihydroxy-3-methylbutanoate => 3-methyl-2-oxobutanoate + H2O | mitochondrion | 4.2.1.9 | ILV3 | -
acetolactate synthase (No2) | 3.4507e-05 prot_W0T7M0 [cytoplasm] + pmet_r_0097 [mitochondrion] => 2-acetyllactic acid [mitochondrion] + carbon dioxide [mitochondrion] | several | - | ILV2 | -
L-threonine deaminase (No1) | L-threonine [mitochondrion] + 9.6787e-07 prot_W0TDS0 [cytoplasm] => 2-oxobutanoate [mitochondrion] + ammonium [mitochondrion] | several | - | ILV1 | -
2-aceto-2-hydroxybutanoate synthase (arm) | 2-oxobutanoate + H+ + pyruvate => pmet_r_0016 | mitochondrion | - | (ILV6 and ILV2) or ILV2 | -
2-aceto-2-hydroxybutanoate synthase (No1) | pmet_r_0016 [mitochondrion] + 1.7253e-05 prot_W0T7M0 [cytoplasm] + 1.7253e-05 prot_W0T8S2 [cytoplasm] => (S)-2-acetyl-2-hydroxybutanoate [mitochondrion] + carbon dioxide [mitochondrion] | several | - | ILV6 and ILV2 | -
ketol-acid reductoisomerase (2-aceto-2-hydroxybutanoate) (No1) | (S)-2-acetyl-2-hydroxybutanoate [mitochondrion] + H+ [mitochondrion] + NADPH [mitochondrion] + 0.00028345 prot_W0TAV6 [cytoplasm] => (2R,3R)-2,3-dihydroxy-3-methylpentanoate [mitochondrion] + NADP(+) [mitochondrion] | several | - | ILV5 | -
dihydroxy-acid dehydratase (2,3-dihydroxy-3-methylpentanoate) | (2R,3R)-2,3-dihydroxy-3-methylpentanoate => (S)-3-methyl-2-oxopentanoate + H2O | mitochondrion | 4.2.1.9 | ILV3 | -
2-aceto-2-hydroxybutanoate synthase (No2) | pmet_r_0016 [mitochondrion] + 1.7253e-05 prot_W0T7M0 [cytoplasm] => (S)-2-acetyl-2-hydroxybutanoate [mitochondrion] + carbon dioxide [mitochondrion] | several | - | ILV2 | -
2-isopropylmalate synthase | 3-methyl-2-oxobutanoate + acetyl-CoA + H2O => 2-isopropylmalate + coenzyme A + H+ | cytoplasm | 2.3.3.13 | LEU4 or LEU9 | -
2-isopropylmalate hydratase (reversible) (No1) | 2-isopropylmalate + 2.9965e-05 prot_W0TCR6 => 2-isopropylmaleic acid + H2O | cytoplasm | - | LEU1 | -
2-isopropylmalate hydratase (No1) | 2-isopropylmaleic acid + H2O + 2.9965e-05 prot_W0TCR6 => 2-isopropylmalate | cytoplasm | - | LEU1 | -
3-isopropylmalate dehydratase (reversible) (No1) | 2-isopropylmaleic acid + H2O + 2.9965e-05 prot_W0TCR6 => (2R,3S)-3-isopropylmalate | cytoplasm | - | LEU1 | -
3-isopropylmalate dehydratase (No1) | (2R,3S)-3-isopropylmalate + 2.9965e-05 prot_W0TCR6 => 2-isopropylmaleic acid + H2O | cytoplasm | - | LEU1 | -
3-isopropylmalate dehydrogenase (No1) | (2R,3S)-3-isopropylmalate + NAD + 3.0694e-05 prot_W0T818 => (2S)-2-isopropyl-3-oxosuccinate + H+ + NADH | cytoplasm | - | LEU2 | -
2-oxo-4-methyl-3-carboxypentanoate decarboxylation | (2S)-2-isopropyl-3-oxosuccinate + H+ => 4-methyl-2-oxopentanoate + carbon dioxide | cytoplasm | 2.6.1.42 | BAT2 | -
leucine transaminase (reversible) | 4-methyl-2-oxopentanoate + L-glutamate => 2-oxoglutarate + L-leucine | cytoplasm | 2.6.1.42 | BAT2 | -
isoleucine transaminase | 2-oxoglutarate + L-isoleucine => (S)-3-methyl-2-oxopentanoate + L-glutamate | cytoplasm | 2.6.1.42 | BAT2 | -
isoleucine transaminase (reversible) | (S)-3-methyl-2-oxopentanoate + L-glutamate => 2-oxoglutarate + L-isoleucine | cytoplasm | 2.6.1.42 | BAT2 | -
leucine transaminase | 2-oxoglutarate + L-leucine => 4-methyl-2-oxopentanoate + L-glutamate | cytoplasm | 2.6.1.42 | BAT2 | -
valine transaminase (reversible) | 3-methyl-2-oxobutanoate + L-glutamate => 2-oxoglutarate + L-valine | cytoplasm | 2.6.1.42 | BAT2 | -
valine transaminase | 2-oxoglutarate + L-valine => 3-methyl-2-oxobutanoate + L-glutamate | cytoplasm | 2.6.1.42 | BAT2 | -

Genes: LEU4, LEU9, BAT2, ILV3, CHA1, ILV6, ILV2, LEU1, BAT1, LEU2, ILV5, ILV1

Subsystem: Valine, leucine and isoleucine biosynthesis